Pathway: Cysteine and methionine metabolism - Paenibacillus lentus
KEGG pathway plen00270
Organism: Paenibacillus lentus (Prokaryotes > Bacteria > Bacilli > Paenibacillus)
Derived from the reference map by orthology, which does not show that the pathway is active here.
Class: Metabolism > Amino acid metabolism

Cysteine and methionine are sulfur-containing amino acids. Cysteine is synthesized from serine through different pathways in different organism groups. In bacteria and plants, cysteine is converted from serine (via acetylserine) by transfer of hydrogen sulfide. In animals, methionine-derived homocysteine is used as sulfur source and its condensation product with serine (cystathionine) is converted to cysteine. Cysteine is metabolized to pyruvate in multiple routes. Methionine is an essential amino acid, which animals cannot synthesize. In bacteria and plants, methionine is synthesized from aspartate. S-Adenosylmethionine (SAM), synthesized from methionine and ATP, is a methyl group donor in many important transfer reactions including DNA methylation for regulation of gene expression. SAM may also be used to regenerate methionine in the methionine salvage pathway.

## Methionine salvage pathway (module M00034, complete in this genome)
1) L-Methionine => S-Adenosyl-L-methionine. Orthophosphate + Diphosphate + S-Adenosyl-L-methionine <=> ATP + L-Methionine + H2O (R00177, EC 2.5.1.6). Catalysed by S-adenosylmethionine synthetase: EIM92_06500.
2) S-Adenosyl-L-methionine => S-Adenosylmethioninamine. S-Adenosyl-L-methionine + H+ <=> S-Adenosylmethioninamine + CO2 (R00178, EC 4.1.1.50). Catalysed by S-adenosylmethionine decarboxylase: EIM92_10110, speD (EIM92_20505).
3) S-Adenosylmethioninamine => 5'-Methylthioadenosine. S-Adenosylmethioninamine + Putrescine <=> 5'-Methylthioadenosine + Spermidine (R01920, EC 2.5.1.16). Catalysed by spermidine synthase: EIM92_04100, EIM92_22150.
4) 5'-Methylthioadenosine => 5-Methylthio-D-ribose. 5'-Methylthioadenosine + H2O <=> Adenine + 5-Methylthio-D-ribose (R01401, EC 3.2.2.9). Catalysed by adenosylhomocysteine nucleosidase: EIM92_13010.
5) 5-Methylthio-D-ribose => S-Methyl-5-thio-D-ribose 1-phosphate. ATP + 5-Methylthio-D-ribose <=> ADP + S-Methyl-5-thio-D-ribose 1-phosphate (R04143, EC 2.7.1.100). Catalysed by 5-methylthioribose kinase: EIM92_19935.
- Alternative to steps 4-5: 5'-Methylthioadenosine => S-Methyl-5-thio-D-ribose 1-phosphate. 5'-Methylthioadenosine + Orthophosphate <=> Adenine + S-Methyl-5-thio-D-ribose 1-phosphate (R01402, EC 2.4.2.28). Catalysed by purine-nucleoside/S-methyl-5'-thioadenosine phosphorylase / adenosine deaminase: pgeF (EIM92_12640).
6) S-Methyl-5-thio-D-ribose 1-phosphate <=> S-Methyl-5-thio-D-ribulose 1-phosphate (R04420, EC 5.3.1.23). Catalysed by methylthioribose-1-phosphate isomerase: mtnA (EIM92_19940).
7) S-Methyl-5-thio-D-ribulose 1-phosphate => 2,3-Diketo-5-methylthiopentyl-1-phosphate. S-Methyl-5-thio-D-ribulose 1-phosphate <=> 2,3-Diketo-5-methylthiopentyl-1-phosphate + H2O (R07392, EC 4.2.1.109). Catalysed by methylthioribulose-1-phosphate dehydratase: mtnB (EIM92_14615).
8) 2,3-Diketo-5-methylthiopentyl-1-phosphate <=> 2-Hydroxy-3-keto-5-methylthiopentenyl-1-phosphate (R07393, EC 5.3.2.5). Catalysed by 2,3-diketo-5-methylthiopentyl-1-phosphate enolase: EIM92_14625.
9) 2-Hydroxy-3-keto-5-methylthiopentenyl-1-phosphate => 1,2-Dihydroxy-5-(methylthio)pent-1-en-3-one. 2-Hydroxy-3-keto-5-methylthiopentenyl-1-phosphate + H2O <=> 1,2-Dihydroxy-5-(methylthio)pent-1-en-3-one + Orthophosphate (R07394, EC 3.1.3.87). Catalysed by 2-hydroxy-3-keto-5-methylthiopentenyl-1-phosphate phosphatase: EIM92_14620.
10) 1,2-Dihydroxy-5-(methylthio)pent-1-en-3-one => 4-Methylthio-2-oxobutanoic acid. 1,2-Dihydroxy-5-(methylthio)pent-1-en-3-one + Oxygen <=> 4-Methylthio-2-oxobutanoic acid + Formate (R07364, EC 1.13.11.54). Catalysed by 1,2-dihydroxy-3-keto-5-methylthiopentene dioxygenase: EIM92_15430.
11) 4-Methylthio-2-oxobutanoic acid <=> L-Methionine. L-Glutamine + 4-Methylthio-2-oxobutanoic acid <=> 2-Oxoglutaramate + L-Methionine (R12507, EC 2.6.1.117). Catalysed by L-glutamine---4-(methylsulfanyl)-2-oxobutanoate aminotransferase: EIM92_14645.

## Methionine biosynthesis, aspartate => homoserine => methionine (module M00017, complete in this genome)
1) L-Aspartate => 4-Phospho-L-aspartate. ATP + L-Aspartate <=> ADP + 4-Phospho-L-aspartate (R00480, EC 2.7.2.4). Catalysed by aspartate kinase: dapG (EIM92_17555), EIM92_13550.
2) 4-Phospho-L-aspartate => L-Aspartate 4-semialdehyde. L-Aspartate 4-semialdehyde + Orthophosphate + NADP+ <=> 4-Phospho-L-aspartate + NADPH + H+ (R02291, EC 1.2.1.11). Catalysed by aspartate-semialdehyde dehydrogenase: asd (EIM92_18815).
3) L-Aspartate 4-semialdehyde <=> L-Homoserine. L-Homoserine + NAD+ <=> L-Aspartate 4-semialdehyde + NADH + H+ (R01773, EC 1.1.1.3). Catalysed by homoserine dehydrogenase: EIM92_10295. Alternatively: L-Homoserine + NADP+ <=> L-Aspartate 4-semialdehyde + NADPH + H+ (R01775, EC 1.1.1.3). Catalysed by homoserine dehydrogenase: EIM92_10295.
4) L-Homoserine <=> O-Succinyl-L-homoserine. Succinyl-CoA + L-Homoserine <=> CoA + O-Succinyl-L-homoserine (R01777, EC 2.3.1.46). Catalysed by homoserine O-succinyltransferase/O-acetyltransferase: metA (EIM92_20135).
5) O-Succinyl-L-homoserine => L-Cystathionine. O-Succinyl-L-homoserine + L-Cysteine <=> L-Cystathionine + Succinate (R03260, EC 2.5.1.48). Catalysed by cystathionine gamma-synthase: EIM92_20130.
6) From the product of step 3: L-Homoserine => O-Phospho-L-homoserine. ATP + L-Homoserine <=> ADP + O-Phospho-L-homoserine (R01771, EC 2.7.1.39). Catalysed by homoserine kinase: EIM92_10305.
7) O-Phospho-L-homoserine => L-Cystathionine. Reaction R13363. No gene is listed for this step.
8) L-Cystathionine => L-Homocysteine. L-Cystathionine + H2O <=> L-Homocysteine + Ammonia + Pyruvate (R01286, EC 4.4.1.13). Catalysed by cysteine-S-conjugate beta-lyase: EIM92_20125.
9) L-Homocysteine => L-Methionine. 5-Methyltetrahydrofolate + L-Homocysteine <=> Tetrahydrofolate + L-Methionine (R00946, EC 2.1.1.13). Catalysed by 5-methyltetrahydrofolate--homocysteine methyltransferase: metH (EIM92_15435); methionine synthase / methylenetetrahydrofolate reductase (NADH): EIM92_13155. Alternatively: 5-Methyltetrahydropteroyltri-L-glutamate + L-Homocysteine <=> Tetrahydropteroyltri-L-glutamate + L-Methionine (R04405, EC 2.1.1.14). Catalysed by 5-methyltetrahydropteroyltriglutamate--homocysteine methyltransferase: metE (EIM92_17250).

## Cysteine biosynthesis, serine => cysteine (module M00021, complete in this genome)
1) L-Serine <=> O-Acetyl-L-serine. L-Serine + Acetyl-CoA <=> O-Acetyl-L-serine + CoA (R00586, EC 2.3.1.30). Catalysed by serine O-acetyltransferase: cysE (EIM92_07140).
2) O-Acetyl-L-serine + Hydrogen sulfide => L-Cysteine. O-Acetyl-L-serine + Hydrogen sulfide <=> L-Cysteine + Acetate (R00897, EC 2.5.1.47). Catalysed by cysteine synthase: cysK (EIM92_09620), cysK (EIM92_04340).

## Further reactions
- S-Adenosyl-L-homocysteine => S-Ribosyl-L-homocysteine. S-Adenosyl-L-homocysteine + H2O <=> S-Ribosyl-L-homocysteine + Adenine (R00194, EC 3.2.2.9). Catalysed by adenosylhomocysteine nucleosidase: EIM92_13010.
- S-Adenosyl-L-homocysteine => L-Homocysteine. S-Adenosyl-L-homocysteine + H2O <=> Adenosine + L-Homocysteine (R00192, EC 3.13.2.1). Catalysed by adenosylhomocysteinase: EIM92_12535.
- Methanethiol => L-Methionine. O-Acetyl-L-homoserine + Methanethiol <=> L-Methionine + Acetate (R00651, EC 2.5.1.49). Catalysed by O-acetylhomoserine (thiol)-lyase: EIM92_08005.
- 5'-Methylthioadenosine => 5'-S-Methyl-5'-thioinosine. 5'-Methylthioadenosine + H2O <=> 5'-S-Methyl-5'-thioinosine + Ammonia (R09660, EC 3.5.4.31). Catalysed by 5-methylthioadenosine/S-adenosylhomocysteine deaminase: EIM92_14445.
- 1,2-Dihydroxy-5-(methylthio)pent-1-en-3-one => 3-(Methylthio)propanoate. 1,2-Dihydroxy-5-(methylthio)pent-1-en-3-one + Oxygen <=> 3-(Methylthio)propanoate + Formate + CO (R07363, EC 1.13.11.53). Catalysed by 1,2-dihydroxy-3-keto-5-methylthiopentene dioxygenase: EIM92_15430.
- S-Inosyl-L-homocysteine => S-Adenosyl-L-homocysteine. S-Adenosyl-L-homocysteine + H2O <=> S-Inosyl-L-homocysteine + Ammonia (R00193, EC 3.5.4.28). Catalysed by 5-methylthioadenosine/S-adenosylhomocysteine deaminase: EIM92_14445.
- L-Homoserine => O-Acetyl-L-homoserine. Acetyl-CoA + L-Homoserine <=> CoA + O-Acetyl-L-homoserine (R01776, EC 2.3.1.31). Catalysed by homoserine O-succinyltransferase/O-acetyltransferase: metA.
- O-Acetyl-L-homoserine => L-Homocysteine. O-Acetyl-L-homoserine + Hydrogen sulfide <=> L-Homocysteine + Acetate (R01287, EC 2.5.1.49). Catalysed by O-acetylhomoserine (thiol)-lyase: EIM92_08005.
- O-Acetyl-L-homoserine => L-Homocysteine. O-Acetyl-L-homoserine + Thiosulfate + Thioredoxin + H+ <=> L-Homocysteine + Sulfite + Thioredoxin disulfide + Acetate (R02026). Catalysed by cystathionine gamma-synthase: EIM92_20130; O-acetylhomoserine (thiol)-lyase: EIM92_08005.
- O-Acetyl-L-homoserine => L-Cystathionine. O-Acetyl-L-homoserine + L-Cysteine <=> L-Cystathionine + Acetate (R03217, EC 2.5.1.48). Catalysed by cystathionine gamma-synthase: EIM92_20130.
- O-Succinyl-L-homoserine => 2-Oxobutanoate. O-Succinyl-L-homoserine + H2O <=> 2-Oxobutanoate + Succinate + Ammonia (R00999, EC 2.5.1.48). Catalysed by cystathionine gamma-synthase: EIM92_20130.
- 2-Oxobutanoate <=> (S)-2-Aminobutanoate. (S)-2-Aminobutanoate + 2-Oxoglutarate <=> 2-Oxobutanoate + L-Glutamate (R10991, EC 2.6.1.42). Catalysed by branched-chain amino acid aminotransferase: ilvE (EIM92_10315), EIM92_14805.
- (S)-2-Aminobutanoate => gamma-L-Glutamyl-L-2-aminobutyrate. ATP + L-Glutamate + (S)-2-Aminobutanoate <=> ADP + Orthophosphate + gamma-L-Glutamyl-L-2-aminobutyrate (R10993, EC 6.3.2.2). Catalysed by glutamate---cysteine ligase: gshB (EIM92_16150).
- 2-Oxobutanoate <=> (S)-2-Aminobutanoate. L-Alanine + 2-Oxobutanoate <=> Pyruvate + (S)-2-Aminobutanoate (R10992, EC 2.6.1.44). Catalysed by alanine-glyoxylate transaminase / (R)-3-amino-2-methylpropionate-pyruvate transaminase: EIM92_00870.
- O-Succinyl-L-homoserine => L-Homocysteine. O-Succinyl-L-homoserine + Hydrogen sulfide <=> L-Homocysteine + Succinate (R01288, EC 2.5.1.48). Catalysed by cystathionine gamma-synthase: EIM92_20130.
- L-Cysteine <=> Pyruvate. L-Cysteine + H2O <=> Hydrogen sulfide + Pyruvate + Ammonia (R00782, EC 4.4.1.13). Catalysed by cysteine-S-conjugate beta-lyase: EIM92_20125.
- Mercaptopyruvate => 3-Mercaptolactate. 3-Mercaptolactate + NAD+ <=> Mercaptopyruvate + NADH + H+ (R03104, EC 1.1.1.27). Catalysed by L-lactate dehydrogenase: EIM92_15730.
- Mercaptopyruvate => Pyruvate. Mercaptopyruvate + Thioredoxin <=> Hydrogen sulfide + Pyruvate + Thioredoxin disulfide (R03105, EC 2.8.1.2). Catalysed by thiosulfate/3-mercaptopyruvate sulfurtransferase: EIM92_23310.
- L-Cystine => Thiocysteine. L-Cystine + H2O <=> Pyruvate + Ammonia + Thiocysteine (R02408, EC 4.4.1.13). Catalysed by cysteine-S-conjugate beta-lyase: EIM92_20125.
- L-Serine => Dehydroalanine. L-Serine <=> Dehydroalanine + H2O (R00590, EC 4.3.1.17). Catalysed by L-serine dehydratase: sdaAA (EIM92_17195), sdaAB (EIM92_17200).
- O-Phospho-L-serine <=> 3-Phosphonooxypyruvate. O-Phospho-L-serine + 2-Oxoglutarate <=> 3-Phosphonooxypyruvate + L-Glutamate (R04173, EC 2.6.1.52). Catalysed by phosphoserine aminotransferase: serC (EIM92_20030), serC (EIM92_01850).
- 3-Phosphonooxypyruvate <=> 3-Phospho-D-glycerate. 3-Phospho-D-glycerate + NAD+ <=> 3-Phosphonooxypyruvate + NADH + H+ (R01513, EC 1.1.1.95). Catalysed by D-3-phosphoglycerate dehydrogenase / 2-oxoglutarate reductase: EIM92_14055.
- O-Phospho-L-serine => L-Cysteine. O-Phospho-L-serine + Hydrogen sulfide <=> L-Cysteine + Orthophosphate (R07274, EC 2.5.1.47). Catalysed by cysteine synthase: cysK.
- L-Methionine S-oxide => L-Methionine. L-Methionine + Thioredoxin disulfide + H2O <=> L-Methionine S-oxide + Thioredoxin (R02025, EC 1.8.4.14). Catalysed by L-methionine (R)-S-oxide reductase: EIM92_10705.
- (2R)-3-Sulfolactate <=> 3-Sulfopyruvate. (2R)-3-Sulfolactate + NAD+ <=> 3-Sulfopyruvate + NADH + H+ (R07136, EC 1.1.1.37). Catalysed by malate dehydrogenase: mdh (EIM92_19560).

## Modules complete in this genome
- Cysteine biosynthesis, serine => cysteine (M00021)
- Methionine salvage pathway (M00034)
- Methionine biosynthesis, aspartate => homoserine => methionine (M00017)
